Protein lipoylation via endogenous pathway in Ramlibacter montanisoli

Class: Protein modification. Proteins placed by automatic annotation (unreviewed entries).

Sub-pathway: protein N(6)-(lipoyl)lysine from octanoyl-[acyl-carrier-protein]
Step 1 of 2: lipoyl(octanoyl) transferase (EC 2.3.1.181). Genes: lipB (HK415_20835, A0A849KEX6)
  octanoyl-[ACP] + L-lysyl-[protein] = N(6)-octanoyl-L-lysyl-[protein] + holo-[ACP] + H(+) [RHEA:17665]
